One subsystem of Gut microbiome atlas model msp_1178, a genome-scale metabolic model of unclassified Muribaculaceae (metagenomic species pangenome msp_1178): 10 reactions.
The model file names no subsystems; reactions are grouped by the subsystem or pathway that their identifiers have in BiGG, VMH, KEGG or MetaCyc, so a group may be only a fragment of its pathway.

reaction | equation | compartment | EC | gene rule | PMID
ATP:D-ribose 5-phosphotransferase | ATP + D-Ribose => ADP + ribose-5-phosphate | cytosol | 2.7.1.15 | - | -
ATP:D-ribose-5-phosphate pyrophosphotransferase | ATP + ribose-5-phosphate => AMP + PRPP | cytosol | 2.7.6.1 | - | -
D-Ribose-5-phosphate ketol-isomerase | ribose-5-phosphate <=> D-Ribulose5-phosphate | cytosol | 5.3.1.6 | - | -
D-Ribulose-5-phosphate 3-epimerase | D-Ribulose5-phosphate <=> D-Xylulose5-phosphate | cytosol | 5.1.3.1 | - | -
D-Ribose 1,5-phosphomutase | Ribose 1-phosphate <=> ribose-5-phosphate | cytosol | 5.4.2.2, 5.4.2.7 | - | -
2-Deoxy-D-ribose-5-phosphate acetaldehyde-lyase | deoxyribose-5-phosphate <=> Acetaldehyde + Glyceraldehyde3-phosphate | cytosol | 4.1.2.4 | - | -
Sedoheptulose-7-phosphate:D-glyceraldehyde-3-phosphate | Glyceraldehyde3-phosphate + Sedoheptulose7-phosphate => ribose-5-phosphate + D-Xylulose5-phosphate | cytosol | 2.2.1.1 | - | -
ATP:2-dehydro-3-deoxy-D-gluconate 6-phosphotransferase | ATP + 2-keto-3-deoxygluconate => ADP + 2-Keto-3-deoxy-6-phosphogluconate | cytosol | 2.7.1.45 | - | -
Deoxyribokinase | ADP + deoxyribose-5-phosphate <=> ATP + Thyminose | cytosol | 2.7.1.15 | - | -
glycerate kinase | ATP + Glycerate => ADP + 2-Phospho-D-glycerate | cytosol | 2.7.1.31 | - | -

Subsystem: Pentose phosphate pathway